# Citrate cycle (TCA cycle) - Aquincola tertiaricarbonis
KEGG pathway ater00020
Organism: Aquincola tertiaricarbonis (Prokaryotes > Bacteria > Betaproteobacteria > Aquincola)
Genes are placed on KEGG's reference pathway by orthology. The organism may not use every step.
Class: Metabolism > Carbohydrate metabolism

Citrate cycle (TCA cycle, Krebs cycle) (module M00009, complete in this genome)
1. Acetyl-CoA + Oxaloacetate <=> Citrate. Citrate + CoA <=> Acetyl-CoA + H2O + Oxaloacetate (R00351, EC 2.3.3.1). Catalysed by citrate synthase: MW290_00360, gltA (MW290_18475).
2. Citrate <=> Isocitrate. Citrate <=> cis-Aconitate + H2O (R01325, EC 4.2.1.3). Catalysed by aconitate hydratase 2 / 2-methylisocitrate dehydratase: acnB (MW290_18410); aconitate hydratase A / 2-methylisocitrate dehydratase: acnA (MW290_18385). Then: Isocitrate <=> cis-Aconitate + H2O (R01900, EC 4.2.1.3). Catalysed by aconitate hydratase 2 / 2-methylisocitrate dehydratase: acnB; aconitate hydratase A / 2-methylisocitrate dehydratase: acnA. Alternatively: Citrate <=> Isocitrate (R01324, EC 4.2.1.3). Catalysed by aconitate hydratase 2 / 2-methylisocitrate dehydratase: acnB; aconitate hydratase A / 2-methylisocitrate dehydratase: acnA.
3. Isocitrate => 2-Oxoglutarate. Isocitrate + NADP+ <=> Oxalosuccinate + NADPH + H+ (R01899, EC 1.1.1.42). Catalysed by isocitrate dehydrogenase: icd (MW290_19110). Then: Oxalosuccinate <=> 2-Oxoglutarate + CO2 (R00268, EC 1.1.1.42). Catalysed by isocitrate dehydrogenase: icd. Alternatively: Isocitrate + NADP+ <=> 2-Oxoglutarate + CO2 + NADPH + H+ (R00267, EC 1.1.1.42). Catalysed by isocitrate dehydrogenase: icd. Alternatively: Isocitrate + NAD+ <=> 2-Oxoglutarate + CO2 + NADH + H+ (R00709, EC 1.1.1.41). Catalysed by isocitrate dehydrogenase (NAD+): MW290_02245.
4. 2-Oxoglutarate + Enzyme N6-(lipoyl)lysine => [Dihydrolipoyllysine-residue succinyltransferase] S-succinyldihydrolipoyllysine. 2-Oxoglutarate + Thiamin diphosphate <=> 3-Carboxy-1-hydroxypropyl-ThPP + CO2 (R00621, EC 1.2.4.2). Catalysed by 2-oxoglutarate dehydrogenase E1 component: MW290_06605, MW290_24365. Then: 3-Carboxy-1-hydroxypropyl-ThPP + Enzyme N6-(lipoyl)lysine <=> [Dihydrolipoyllysine-residue succinyltransferase] S-succinyldihydrolipoyllysine + Thiamin diphosphate (R03316, EC 1.2.4.2). Catalysed by 2-oxoglutarate dehydrogenase E1 component: MW290_06605, MW290_24365. Alternatively: 2-Oxoglutarate + Enzyme N6-(lipoyl)lysine <=> [Dihydrolipoyllysine-residue succinyltransferase] S-succinyldihydrolipoyllysine + CO2 (R01700, EC 1.2.4.2). Catalysed by 2-oxoglutarate dehydrogenase E1 component: MW290_06605, MW290_24365.
5. [Dihydrolipoyllysine-residue succinyltransferase] S-succinyldihydrolipoyllysine <=> Succinyl-CoA + Enzyme N6-(dihydrolipoyl)lysine. Succinyl-CoA + Enzyme N6-(dihydrolipoyl)lysine <=> CoA + [Dihydrolipoyllysine-residue succinyltransferase] S-succinyldihydrolipoyllysine (R02570, EC 2.3.1.61). Catalysed by 2-oxoglutarate dehydrogenase E2 component (dihydrolipoamide succinyltransferase): odhB (MW290_24360).
6. Enzyme N6-(dihydrolipoyl)lysine <=> Enzyme N6-(lipoyl)lysine. Enzyme N6-(dihydrolipoyl)lysine + NAD+ <=> Enzyme N6-(lipoyl)lysine + NADH + H+ (R07618, EC 1.8.1.4). Catalysed by dihydrolipoyl dehydrogenase: lpdA (MW290_04410), lpdA (MW290_19525), lpdA (MW290_24355).
7. Succinyl-CoA <=> Succinate. ATP + Succinate + CoA <=> ADP + Orthophosphate + Succinyl-CoA (R00405, EC 6.2.1.5). Catalysed by succinyl-CoA synthetase alpha subunit: sucD (MW290_15290); succinyl-CoA synthetase beta subunit: sucC (MW290_15295).
8. Succinate <=> Fumarate. Quinone + Succinate <=> Hydroquinone + Fumarate (R02164, EC 1.3.5.1). Catalysed by succinate dehydrogenase flavoprotein subunit: sdhA (MW290_18460); succinate dehydrogenase iron-sulfur subunit: MW290_18465; succinate dehydrogenase cytochrome b subunit: sdhC (MW290_18450); succinate dehydrogenase membrane anchor subunit: sdhD (MW290_18455).
9. Fumarate <=> (S)-Malate. (S)-Malate <=> Fumarate + H2O (R01082, EC 4.2.1.2). Catalysed by fumarate hydratase, class I: MW290_26425; fumarate hydratase, class II: MW290_29505.
10. (S)-Malate <=> Oxaloacetate. (S)-Malate + NAD+ <=> Oxaloacetate + NADH + H+ (R00342, EC 1.1.1.37). Catalysed by malate dehydrogenase: MW290_18440.

Pyruvate oxidation, pyruvate => acetyl-CoA (module M00307, complete in this genome)
1. Pyruvate + Thiamin diphosphate => 2-(alpha-Hydroxyethyl)thiamine diphosphate. Pyruvate + Thiamin diphosphate <=> 2-(alpha-Hydroxyethyl)thiamine diphosphate + CO2 (R00014, EC 1.2.4.1). Catalysed by pyruvate dehydrogenase E1 component: aceE (MW290_04420), mdeB (MW290_06300), aceE (MW290_19515).
2. 2-(alpha-Hydroxyethyl)thiamine diphosphate + Enzyme N6-(lipoyl)lysine <=> [Dihydrolipoyllysine-residue acetyltransferase] S-acetyldihydrolipoyllysine + Thiamin diphosphate (R03270, EC 1.2.4.1). Catalysed by pyruvate dehydrogenase E1 component: aceE, mdeB.
3. [Dihydrolipoyllysine-residue acetyltransferase] S-acetyldihydrolipoyllysine <=> Acetyl-CoA + Enzyme N6-(dihydrolipoyl)lysine. Acetyl-CoA + Enzyme N6-(dihydrolipoyl)lysine <=> CoA + [Dihydrolipoyllysine-residue acetyltransferase] S-acetyldihydrolipoyllysine (R02569, EC 2.3.1.12). Catalysed by pyruvate dehydrogenase E2 component (dihydrolipoyllysine-residue acetyltransferase): aceF (MW290_04415), aceF (MW290_19520).
* Alternative to steps 1-3: Pyruvate => Acetyl-CoA. Pyruvate + CoA + NAD+ <=> Acetyl-CoA + CO2 + NADH + H+ (R00209, EC 1.2.1.104). Catalysed by pyruvate dehydrogenase E1 component: aceE, mdeB; dihydrolipoyl dehydrogenase: lpdA; pyruvate dehydrogenase E2 component (dihydrolipoyllysine-residue acetyltransferase): aceF.
4. Enzyme N6-(dihydrolipoyl)lysine <=> Enzyme N6-(lipoyl)lysine. Reaction R07618 (lpdA), as in step 6 of module M00009.

Further reactions
* Oxaloacetate => Phosphoenolpyruvate. GTP + Oxaloacetate <=> GDP + Phosphoenolpyruvate + CO2 (R00431, EC 4.1.1.32). Catalysed by phosphoenolpyruvate carboxykinase (GTP): MW290_14755.
* Oxaloacetate => Phosphoenolpyruvate. ITP + Oxaloacetate <=> IDP + Phosphoenolpyruvate + CO2 (R00726, EC 4.1.1.32). Catalysed by phosphoenolpyruvate carboxykinase (GTP): MW290_14755.

Modules complete in this genome
* Citrate cycle, first carbon oxidation, oxaloacetate => 2-oxoglutarate (M00010)
* Citrate cycle, second carbon oxidation, 2-oxoglutarate => oxaloacetate (M00011)
* Gluconeogenesis, oxaloacetate => fructose-6P (M00003)
* Citrate cycle (TCA cycle, Krebs cycle) (M00009)
* Pyruvate oxidation, pyruvate => acetyl-CoA (M00307)
